One subsystem of EMBL GEMs Bacillus fastidiosus NBRC 101226, a genome-scale metabolic model of Bacillus fastidiosus NBRC 101226: 7 reactions and 2 genes.
The model file names no subsystems; reactions are grouped by the subsystem or pathway that their identifiers have in BiGG, VMH, KEGG or MetaCyc, so a group may be only a fragment of its pathway.

- FADH2 + O2 + 4-Hydroxyphenylacetate → FAD + H2O + 3-4-Dihydroxyphenylacetate in the cytosol. 4 hydroxyphenylacetate 3 monooxygenase FADH2 (EC 1.14.14.9), encoded by hpaB [WP_066224920_1].
- O2 + 3-4-Dihydroxyphenylacetate → H+ + 2-Hydroxy-5-carboxymethylmuconate-Semialdehyde in the cytosol. 3 4 dihydroxyphenylacetate 2 3 dioxygenase (EC 1.13.11.15), no gene assigned.
- H2O + NAD+ + 2-Hydroxy-5-carboxymethylmuconate-Semialdehyde → 2 H+ + NADH + 5-Carboxymethyl-2-hydroxymuconate in the cytosol. 4 carboxy 2 hydroxymuconate 6 semialdehyde dehydrogenase (EC 1.2.1.60), no gene assigned.
- 5-Carboxymethyl-2-hydroxymuconate → 5-Carboxy-2-oxohept-3-enedioate in the cytosol. 5 carboxymethyl 2 hydroxymuconate delta isomerase (EC 5.3.3.10), no gene assigned.
- H+ + 5-Carboxy-2-oxohept-3-enedioate → CO2 + 2-Hydroxyhepta-2-4-dienedioate in the cytosol. 5 carboxy 2 oxohept 3 enedioate decarboxylation, encoded by BFA01S_RS00780 [WP_066224631_1].
- H2O + 2-Hydroxyhepta-2-4-dienedioate → 4-Hydroxy-2-ketopimelate in the cytosol. 2hh24dd hydratase, no gene assigned.
- 4-Hydroxy-2-ketopimelate → Pyruvate + Succinic semialdehyde in the cytosol. 4h2kpi Lyase (EC 4.1.2.52), no gene assigned.

Subsystem: 4 hydroxyphenylacetate catabolism